Organism: Arabidopsis thaliana
Source: MapMan bin assignment (MapMan store resource 532)

Genes assigned to this bin (1):
- AT4G02030 (Vps51/Vps67 family (components of vesicular transport) protein)

MapMan bin: Vesicle trafficking > multi-pathway trafficking regulation > vesicle tethering > GARP/EARP complexes > component VPS51/UNH
Identifier: 22.5.2.8.1
Parent bin: Vesicle trafficking > multi-pathway trafficking regulation > vesicle tethering > GARP/EARP complexes
